A KEGG organism pathway
Organism: Streptomyces camelliae (Prokaryotes > Bacteria > Actinomycetota > Streptomyces)
Genes are placed on KEGG's reference pathway by orthology. The organism may not use every step.

[Genes]
* O1G22_12680: HSP90 family protein [K04079]
* O1G22_00940: Hsp20/alpha crystallin family protein [K13993]

The pathway described above: Protein processing in endoplasmic reticulum - Streptomyces camelliae
KEGG pathway scaj04141
Class: Genetic Information Processing > Folding, sorting and degradation
